Glycerolipid metabolism - Arthrobacter zhangbolii
KEGG pathway azh00561
Organism: Arthrobacter zhangbolii (Prokaryotes > Bacteria > Actinomycetota > Arthrobacter)
Derived from the reference map by orthology, which does not show that the pathway is active here.
Only part of this genome's gene assignments is listed here.
Class: Metabolism > Lipid metabolism

## Reactions
* sn-Glycerol 3-phosphate => Glycerol. sn-Glycerol 3-phosphate + H2O <=> Glycerol + Orthophosphate (R00841, EC 3.1.3.21). Catalysed by glycerol-1-phosphatase: MUK71_06350.
* Glycerol => sn-Glycerol 3-phosphate. ATP + Glycerol <=> ADP + sn-Glycerol 3-phosphate (R00847, EC 2.7.1.30). Catalysed by glycerol kinase: glpK (MUK71_09215).
* Glycerone => Glycerone phosphate. Phosphoenolpyruvate + Glycerone <=> Pyruvate + Glycerone phosphate (R01012, EC 2.7.1.121). Catalysed by phosphoenolpyruvate---glycerone phosphotransferase subunit DhaK: dhaK (MUK71_00540); phosphoenolpyruvate---glycerone phosphotransferase subunit DhaL: dhaL (MUK71_00545); phosphoenolpyruvate---glycerone phosphotransferase subunit DhaM: dhaM (MUK71_00550).
* D-Glyceraldehyde <=> D-Glycerate. D-Glyceraldehyde + NAD+ + H2O <=> D-Glycerate + NADH + H+ (R01752, EC 1.2.1.3). Catalysed by aldehyde dehydrogenase (NAD+): MUK71_00340.
* D-Glycerate => 2-Phospho-D-glycerate. D-Glycerate + ATP <=> 2-Phospho-D-glycerate + ADP (R08572, EC 2.7.1.165). Catalysed by glycerate 2-kinase: MUK71_00325, MUK71_14660.
* Glycerol <=> D-Glyceraldehyde. Glycerol + NADP+ <=> D-Glyceraldehyde + NADPH + H+ (R01041, EC 1.1.1.2). Catalysed by alcohol dehydrogenase (NADP+): MUK71_07605.
